Chromatin organisation > nucleosome remodeling > SWR1 chromatin remodeling complex > component SWC2
Cucumis sativus, MapMan bin assignment (MapMan store resource 536)

Identifier: 12.4.4.2
Parent bin: Chromatin organisation > nucleosome remodeling > SWR1 chromatin remodeling complex

Genes assigned to this bin (1):
- csav3_5g005080
